A KEGG organism pathway
Organism: Methyloraptor flagellatus (Prokaryotes > Bacteria > Alphaproteobacteria > Methyloraptor)
Genes are placed on KEGG's reference pathway by orthology. The organism may not use every step.
Only part of this genome's gene assignments is listed here.

[Genes]
* rplA (ABS361_04445): large subunit ribosomal protein L1 [K02863]
* rplJ (ABS361_04450): large subunit ribosomal protein L10 [K02864]
* rplK (ABS361_04440): large subunit ribosomal protein L11 [K02867]
* rplN (ABS361_04545): large subunit ribosomal protein L14 [K02874]
* rplO (ABS361_04590): large subunit ribosomal protein L15 [K02876]
* rplP (ABS361_04530): large subunit ribosomal protein L16 [K02878]
* rplQ (ABS361_04620): large subunit ribosomal protein L17 [K02879]
* rplR (ABS361_04575): large subunit ribosomal protein L18 [K02881]
* rplB (ABS361_04510): large subunit ribosomal protein L2 [K02886]
* rplT (ABS361_18150): large subunit ribosomal protein L20 [K02887]
* rplU (ABS361_20600): large subunit ribosomal protein L21 [K02888]
* rplV (ABS361_04520): large subunit ribosomal protein L22 [K02890]
* rplX (ABS361_04550): large subunit ribosomal protein L24 [K02895]
* rpmA (ABS361_20595): large subunit ribosomal protein L27 [K02899]
* rpmB (ABS361_21030): large subunit ribosomal protein L28 [K02902]
* rpmC (ABS361_04535): large subunit ribosomal protein L29 [K02904]
* rplC (ABS361_04495): large subunit ribosomal protein L3 [K02906]
* rpmD (ABS361_04585): large subunit ribosomal protein L30 [K02907]
* rpmE (ABS361_00385): large subunit ribosomal protein L31 [K02909]
* rpmF (ABS361_19345): large subunit ribosomal protein L32 [K02911]
* rpmG (ABS361_05070): large subunit ribosomal protein L33 [K02913]
* rpmH (ABS361_15230): large subunit ribosomal protein L34 [K02914]
* rpmI (ABS361_18155): large subunit ribosomal protein L35 [K02916]
* ykgO (ABS361_22515): large subunit ribosomal protein L36 [K02919]
* rplE (ABS361_04555): large subunit ribosomal protein L5 [K02931]
* rplL (ABS361_04455): large subunit ribosomal protein L7/L12 [K02935]
* rplI (ABS361_10825): large subunit ribosomal protein L9 [K02939]
* rpsA (ABS361_18640): small subunit ribosomal protein S1 [K02945]
* rpsK (ABS361_04610): small subunit ribosomal protein S11 [K02948]
* rpsL (ABS361_04470): small subunit ribosomal protein S12 [K02950]
* rpsM (ABS361_04605): small subunit ribosomal protein S13 [K02952]
* rpsN (ABS361_04560): small subunit ribosomal protein S14 [K02954]
* rpsO (ABS361_18080): small subunit ribosomal protein S15 [K02956]
* rpsP (ABS361_19255): small subunit ribosomal protein S16 [K02959]
* rpsQ (ABS361_04540): small subunit ribosomal protein S17 [K02961]
* rpsR (ABS361_10815): small subunit ribosomal protein S18 [K02963]
* rpsS (ABS361_04515): small subunit ribosomal protein S19 [K02965]
* rpsU (ABS361_00290): small subunit ribosomal protein S21 [K02970]
* rpsU (ABS361_01545): small subunit ribosomal protein S21 [K02970]
* rpsC (ABS361_04525): small subunit ribosomal protein S3 [K02982]
* rpsD (ABS361_03780): small subunit ribosomal protein S4 [K02986]
* rpsE (ABS361_04580): small subunit ribosomal protein S5 [K02988]
* rpsF (ABS361_10810): small subunit ribosomal protein S6 [K02990]
* rpsG (ABS361_04475): small subunit ribosomal protein S7 [K02992]
* rpsH (ABS361_04565): small subunit ribosomal protein S8 [K02994]
* rpsI (ABS361_08970): small subunit ribosomal protein S9 [K02996]

Name of this pathway: Ribosome - Methyloraptor flagellatus
KEGG pathway mflg03010
Class: Genetic Information Processing > Translation
